# Coenzyme metabolism > FMN/FAD biosynthesis > bifunctional GTP cyclohydrolase II (RibA) and DHBP synthase (RibB)

Organism: Triticum dicoccoides
Source: MapMan bin assignment (PLAZA 5.0)

Genes assigned to this bin (4):
LOC119316949, LOC119322167, LOC119328589, LOC119336392

Identifier: 7.10.3
Parent bin: Coenzyme metabolism > FMN/FAD biosynthesis
